Riboflavin biosynthesis in Streptomyces griseus subsp. griseus NBRC 13350

Class: Cofactor biosynthesis. Proteins placed by automatic annotation (unreviewed entries).

Sub-pathway: 2-hydroxy-3-oxobutyl phosphate from D-ribulose 5-phosphate
Step 1 of 1: 3,4-dihydroxy-2-butanone-4-phosphate synthase (EC 4.1.99.12); GTP cyclohydrolase II (EC 3.5.4.25). Genes: ribBA (SGR_6092, B1W4A4)
  D-ribulose 5-phosphate = (2S)-2-hydroxy-3-oxobutyl phosphate + formate + H(+) [RHEA:18457]
  GTP + 4 H2O = 2,5-diamino-6-hydroxy-4-(5-phosphoribosylamino)-pyrimidine + formate + 2 phosphate + 3 H(+) [RHEA:23704]

Sub-pathway: 5-amino-6-(D-ribitylamino)uracil from GTP
Step 2 of 4: diaminohydroxyphosphoribosylaminopyrimidine deaminase (EC 3.5.4.26); 5-amino-6-(5-phosphoribosylamino)uracil reductase (EC 1.1.1.193). Genes: SGR_6089 (B1W4A1)
  2,5-diamino-6-hydroxy-4-(5-phosphoribosylamino)-pyrimidine + H2O + H(+) = 5-amino-6-(5-phospho-D-ribosylamino)uracil + NH4(+) [RHEA:21868]
  5-amino-6-(5-phospho-D-ribitylamino)uracil + NADP(+) = 5-amino-6-(5-phospho-D-ribosylamino)uracil + NADPH + H(+) [RHEA:17845]
